A KEGG organism pathway
Organism: Rhodococcus opacus PD630 (Prokaryotes > Bacteria > Actinomycetota > Rhodococcus)
Genes are placed on KEGG's reference pathway by orthology. The organism may not use every step.

[Reactions]
  2-Chloromaleylacetate => 2-Maleylacetate. 2-Chloromaleylacetate + NADH <=> 2-Maleylacetate + NAD+ + Cl- (R05355, EC 1.3.1.32). Catalysed by maleylacetate reductase: Pd630_LPD13004.
  Benzene-1,2,4-triol => 2-Maleylacetate. Benzene-1,2,4-triol + Oxygen <=> 2-Maleylacetate (R03891, EC 1.13.11.37). Catalysed by hydroxyquinol 1,2-dioxygenase: Pd630_LPD13005.
  2,5-Dichloro-carboxymethylenebut-2-en-4-olide => 2,5-Dichloro-4-oxohex-2-enedioate. 2,5-Dichloro-carboxymethylenebut-2-en-4-olide + H2O <=> 2,5-Dichloro-4-oxohex-2-enedioate (R06835, EC 3.1.1.45). Catalysed by carboxymethylenebutenolidase: Pd630_LPD00064, Pd630_LPD00527, Pd630_LPD03769, Pd630_LPD05943, Pd630_LPD06453.
  2,5-Dichloro-4-oxohex-2-enedioate => 2-Chloro-3-oxoadipate. 2,5-Dichloro-4-oxohex-2-enedioate + 2 NADH + 2 H+ <=> 2-Chloro-3-oxoadipate + Hydrochloric acid + 2 NAD+ (R06848, EC 1.3.1.32). Catalysed by maleylacetate reductase: Pd630_LPD13004.
  Chloroacetic acid => Glycolate. Chloroacetic acid + H2O <=> Glycolate + Hydrochloric acid (R05287, EC 3.8.1.2). Catalysed by 2-haloacid dehalogenase: Pd630_LPD04240.
  cis-2-Chloro-4-carboxymethylenebut-2-en-1,4-olide => 2-Chloromaleylacetate. cis-2-Chloro-4-carboxymethylenebut-2-en-1,4-olide + H2O <=> 2-Chloromaleylacetate (R05511, EC 3.1.1.45). Catalysed by carboxymethylenebutenolidase: Pd630_LPD00064, Pd630_LPD00527, Pd630_LPD03769, Pd630_LPD05943, Pd630_LPD06453.
  trans-4-Carboxymethylenebut-2-en-4-olide => 2-Maleylacetate. trans-4-Carboxymethylenebut-2-en-4-olide + H2O <=> 2-Maleylacetate (R06838, EC 3.1.1.45). Catalysed by carboxymethylenebutenolidase: Pd630_LPD00064, Pd630_LPD00527, Pd630_LPD03769, Pd630_LPD05943, Pd630_LPD06453.
  2,4-Dichlorophenol => 3,5-Dichlorocatechol. 2,4-Dichlorophenol + Oxygen + NADPH + H+ <=> 3,5-Dichlorocatechol + NADP+ + H2O (R03997, EC 1.14.13.20). Catalysed by 2,4-dichlorophenol 6-monooxygenase: Pd630_LPD12046.
  4-Chlorophenol => 4-Chlorocatechol. 4-Chlorophenol + Oxygen + NADPH + H+ <=> 4-Chlorocatechol + NADP+ + H2O (R05441, EC 1.14.13.20). Catalysed by 2,4-dichlorophenol 6-monooxygenase: Pd630_LPD12046.
  4-Chlorocatechol => 3-Chloro-cis,cis-muconate. 4-Chlorocatechol + Oxygen <=> 3-Chloro-cis,cis-muconate (R04258, EC 1.13.11.1). Catalysed by catechol 1,2-dioxygenase: Pd630_LPD06568, Pd630_LPD06742.
  cis-4-Carboxymethylenebut-2-en-4-olide => 2-Maleylacetate. cis-4-Carboxymethylenebut-2-en-4-olide + H2O <=> 2-Maleylacetate (R03893, EC 3.1.1.45). Catalysed by carboxymethylenebutenolidase: Pd630_LPD00064, Pd630_LPD00527, Pd630_LPD03769, Pd630_LPD05943, Pd630_LPD06453.
  3-Chloro-cis,cis-muconate => Protoanemonin. 3-Chloro-cis,cis-muconate <=> Protoanemonin + Hydrochloric acid + CO2 (R05390, EC 5.5.1.1). Catalysed by muconate cycloisomerase: Pd630_LPD06567.
  Protoanemonin => cis-Acetylacrylate. Protoanemonin + H2O <=> cis-Acetylacrylate (R05510, EC 3.1.1.45). Catalysed by carboxymethylenebutenolidase: Pd630_LPD00064, Pd630_LPD00527, Pd630_LPD03769, Pd630_LPD05943, Pd630_LPD06453.
  Tetrachlorocatechol => Tetrachloro-cis,cis-muconate. Tetrachlorocatechol + Oxygen <=> Tetrachloro-cis,cis-muconate (R09134, EC 1.13.11.1). Catalysed by catechol 1,2-dioxygenase: Pd630_LPD06568, Pd630_LPD06742.
  2,3,5-Trichlorodienelactone => 2,3,5-Trichloromaleylacetate. 2,3,5-Trichlorodienelactone + H2O <=> 2,3,5-Trichloromaleylacetate (R09136, EC 3.1.1.45). Catalysed by carboxymethylenebutenolidase: Pd630_LPD00064, Pd630_LPD00527, Pd630_LPD03769, Pd630_LPD05943, Pd630_LPD06453.
  2,3,5-Trichloromaleylacetate => 2,4-Dichloro-3-oxoadipate. 2,3,5-Trichloromaleylacetate + 2 NADH + 2 H+ <=> 2,4-Dichloro-3-oxoadipate + 2 NAD+ + Hydrochloric acid (R09137, EC 1.3.1.32). Catalysed by maleylacetate reductase: Pd630_LPD13004.
  2,3,5-Trichloromaleylacetate => 2,4-Dichloro-3-oxoadipate. 2,3,5-Trichloromaleylacetate + 2 NADPH + 2 H+ <=> 2,4-Dichloro-3-oxoadipate + 2 NADP+ + Hydrochloric acid (R09138, EC 1.3.1.32). Catalysed by maleylacetate reductase: Pd630_LPD13004.

Name of this pathway: Chlorocyclohexane and chlorobenzene degradation - Rhodococcus opacus PD630
KEGG pathway roa00361
Class: Metabolism > Xenobiotics biodegradation and metabolism
